Organism: Anditalea andensis. Proteins placed by automatic annotation (unreviewed entries).

Sub-pathway: 1,4-dihydroxy-2-naphthoate from chorismate
Step 2 of 7: 2-succinyl-5-enolpyruvyl-6-hydroxy-3-cyclohexene-1-carboxylic-acid synthase (EC 2.2.1.9). Genes: menD (EL17_02620, A0A074LL70)
  isochorismate + 2-oxoglutarate + H(+) = 5-enolpyruvoyl-6-hydroxy-2-succinyl-cyclohex-3-ene-1-carboxylate + CO2 [RHEA:25593]
Step 6 of 7: 1,4-dihydroxy-2-naphthoyl-CoA synthase (EC 4.1.3.36). Genes: menB (EL17_17120, A0A074KW28)
  2-succinylbenzoyl-CoA + H(+) = 1,4-dihydroxy-2-naphthoyl-CoA + H2O [RHEA:26562]

Pathway: 1,4-dihydroxy-2-naphthoate biosynthesis (quinol/quinone metabolism) in Anditalea andensis.
